DNA damage response > DNA damage sensing and signalling > DNA damage checkpoint activation > 9-1-1 DNA damage sensor complex > component RAD9
Aquilegia oxysepala, MapMan bin assignment (PLAZA 5.0)

Identifier: 14.1.3.2.1
Parent bin: DNA damage response > DNA damage sensing and signalling > DNA damage checkpoint activation > 9-1-1 DNA damage sensor complex

Genes assigned to this bin (1):
- Aqoxy2G02987
